Polyketide sugar unit biosynthesis - Enterococcus rotai
KEGG pathway erx00523
Organism: Enterococcus rotai (Prokaryotes > Bacteria > Bacilli > Enterococcus)
Projected from a reference pathway through KEGG orthologs, so not all of it need apply to this organism.
Only part of this genome's gene assignments is listed here.
Class: Metabolism > Metabolism of terpenoids and polyketides

## Reactions
dTDP-glucose => dTDP-4-oxo-6-deoxy-D-glucose. dTDP-glucose <=> dTDP-4-oxo-6-deoxy-D-glucose + H2O (R06513, EC 4.2.1.46). Catalysed by dTDP-glucose 4,6-dehydratase: ATZ35_09300.

## Modules complete in this genome
dTDP-L-Rha biosynthesis, Glc-1P => dTDP-L-Rha (M00793)
